Phospholipid metabolism in Conservatibacter flavescens

Class: Lipid metabolism. Proteins placed by automatic annotation (unreviewed entries).

Member: acyl phosphate:glycerol-3-phosphate acyltransferase (EC 2.3.1.275). Genes: plsY (CVP05_04460, A0A2M8S3T3)
  an acyl phosphate + sn-glycerol 3-phosphate = a 1-acyl-sn-glycero-3-phosphate + phosphate [RHEA:34075]
Member: phosphate acyltransferase (EC 2.3.1.274). Genes: plsX (CVP05_12250, A0A2M8RZE0)
  a fatty acyl-[ACP] + phosphate = an acyl phosphate + holo-[ACP] [RHEA:42292]
